Organism: Streptomyces bauhiniae. Proteins placed by automatic annotation (unreviewed entries).

Sub-pathway: protein N(6)-(lipoyl)lysine from octanoyl-[acyl-carrier-protein]
Step 1 of 2: lipoyl(octanoyl) transferase (EC 2.3.1.181). Genes: lipB (E5083_11950, A0A4Z1D8Q8)
  octanoyl-[ACP] + L-lysyl-[protein] = N(6)-octanoyl-L-lysyl-[protein] + holo-[ACP] + H(+) [RHEA:17665]
Step 2 of 2: lipoyl synthase (EC 2.8.1.8). Genes: lipA (E5083_11955, A0A4Z1D7S0)
  [[Fe-S] cluster scaffold protein carrying a second [4Fe-4S](2+) cluster] + N(6)-octanoyl-L-lysyl-[protein] + 2 oxidized [2Fe-2S]-[ferredoxin] + 2 S-adenosyl-L-methionine + 4 H(+) = [[Fe-S] cluster scaffold protein] + N(6)-[(R)-dihydrolipoyl]-L-lysyl-[protein] + 4 Fe(3+) + 2 hydrogen sulfide + 2 5'-deoxyadenosine + 2 L-methionine + 2 reduced [2Fe-2S]-[ferredoxin] [RHEA:16585]

Pathway: protein lipoylation via endogenous pathway (protein modification) in Streptomyces bauhiniae.
